ecModel (Yeast-Species-GEMs, ec_Komagataella_pastoris_GEM): Glycerophospholipid metabolism (part 9 of 9)
Organism: Komagataella pastoris (genes given as their S. cerevisiae orthologs)
867 reactions and 32 genes.

reaction | equation | compartment | EC | gene rule | PMID
r_2809No1: MLCL (1-16:1, 2-18:1, 4-18:1):PC (1-16:1, 2-18:1) acyltransferase, mitochondrial membrane (No1) | monolysocardiolipin (1-16:1, 2-18:1, 4-18:1) [mitochondrial membrane] + phosphatidylcholine (1-16:1, 2-18:1) [mitochondrial membrane] + 8.2305e-06 prot_Q06510 [cytoplasm] → 1-acylglycerophosphocholine (16:1) [mitochondrial membrane] + cardiolipin (1-16:1, 2-18:1, 3-18:1, 4-18:1) [mitochondrial membrane] | several | - | TAZ1 [YPR140W] | -
r_2777_REVNo1: MLCL (1-18:1, 2-16:1, 4-18:1):PC (1-16:1, 2-18:1) acyltransferase, mitochondrial membrane (reversible) (No1) | 1-acylglycerophosphocholine (16:1) [mitochondrial membrane] + cardiolipin (1-18:1, 2-16:1, 3-18:1, 4-18:1) [mitochondrial membrane] + 8.2305e-06 prot_Q06510 [cytoplasm] → monolysocardiolipin (1-18:1, 2-16:1, 4-18:1) [mitochondrial membrane] + phosphatidylcholine (1-16:1, 2-18:1) [mitochondrial membrane] | several | - | TAZ1 [YPR140W] | -
r_2793_REVNo1: MLCL (1-16:0, 2-18:1, 4-18:1):PC (1-16:1, 2-18:1) acyltransferase, mitochondrial membrane (reversible) (No1) | 1-acylglycerophosphocholine (16:1) [mitochondrial membrane] + cardiolipin (1-16:0, 2-18:1, 3-18:1, 4-18:1) [mitochondrial membrane] + 8.2305e-06 prot_Q06510 [cytoplasm] → monolysocardiolipin (1-16:0, 2-18:1, 4-18:1) [mitochondrial membrane] + phosphatidylcholine (1-16:1, 2-18:1) [mitochondrial membrane] | several | - | TAZ1 [YPR140W] | -
r_2795No1: MLCL (1-16:0, 2-18:1, 4-18:1):PC (1-18:1, 2-18:1) acyltransferase, mitochondrial membrane (No1) | monolysocardiolipin (1-16:0, 2-18:1, 4-18:1) [mitochondrial membrane] + phosphatidylcholine (1-18:1, 2-18:1) [mitochondrial membrane] + 8.2305e-06 prot_Q06510 [cytoplasm] → 1-acylglycerophosphocholine (18:1) [mitochondrial membrane] + cardiolipin (1-16:0, 2-18:1, 3-18:1, 4-18:1) [mitochondrial membrane] | several | - | TAZ1 [YPR140W] | -
r_2811_REVNo1: MLCL (1-16:1, 2-18:1, 4-18:1):PC (1-18:1, 2-18:1) acyltransferase, mitochondrial membrane (reversible) (No1) | 1-acylglycerophosphocholine (18:1) [mitochondrial membrane] + cardiolipin (1-16:1, 2-18:1, 3-18:1, 4-18:1) [mitochondrial membrane] + 8.2305e-06 prot_Q06510 [cytoplasm] → monolysocardiolipin (1-16:1, 2-18:1, 4-18:1) [mitochondrial membrane] + phosphatidylcholine (1-18:1, 2-18:1) [mitochondrial membrane] | several | - | TAZ1 [YPR140W] | -
r_2811No1: MLCL (1-16:1, 2-18:1, 4-18:1):PC (1-18:1, 2-18:1) acyltransferase, mitochondrial membrane (No1) | monolysocardiolipin (1-16:1, 2-18:1, 4-18:1) [mitochondrial membrane] + phosphatidylcholine (1-18:1, 2-18:1) [mitochondrial membrane] + 8.2305e-06 prot_Q06510 [cytoplasm] → 1-acylglycerophosphocholine (18:1) [mitochondrial membrane] + cardiolipin (1-16:1, 2-18:1, 3-18:1, 4-18:1) [mitochondrial membrane] | several | - | TAZ1 [YPR140W] | -
r_2808_REVNo1: MLCL (1-16:1, 2-18:1, 4-18:1):PC (1-16:0, 2-18:1) acyltransferase, mitochondrial membrane (reversible) (No1) | 1-acylglycerophosphocholine (16:0) [mitochondrial membrane] + cardiolipin (1-16:1, 2-18:1, 3-18:1, 4-18:1) [mitochondrial membrane] + 8.2305e-06 prot_Q06510 [cytoplasm] → monolysocardiolipin (1-16:1, 2-18:1, 4-18:1) [mitochondrial membrane] + phosphatidylcholine (1-16:0, 2-18:1) [mitochondrial membrane] | several | - | TAZ1 [YPR140W] | -
r_2809_REVNo1: MLCL (1-16:1, 2-18:1, 4-18:1):PC (1-16:1, 2-18:1) acyltransferase, mitochondrial membrane (reversible) (No1) | 1-acylglycerophosphocholine (16:1) [mitochondrial membrane] + cardiolipin (1-16:1, 2-18:1, 3-18:1, 4-18:1) [mitochondrial membrane] + 8.2305e-06 prot_Q06510 [cytoplasm] → monolysocardiolipin (1-16:1, 2-18:1, 4-18:1) [mitochondrial membrane] + phosphatidylcholine (1-16:1, 2-18:1) [mitochondrial membrane] | several | - | TAZ1 [YPR140W] | -
r_2810_REVNo1: MLCL (1-16:1, 2-18:1, 4-18:1):PC (1-18:0, 2-18:1) acyltransferase, mitochondrial membrane (reversible) (No1) | 1-acylglycerophosphocholine (18:0) [mitochondrial membrane] + cardiolipin (1-16:1, 2-18:1, 3-18:1, 4-18:1) [mitochondrial membrane] + 8.2305e-06 prot_Q06510 [cytoplasm] → monolysocardiolipin (1-16:1, 2-18:1, 4-18:1) [mitochondrial membrane] + phosphatidylcholine (1-18:0, 2-18:1) [mitochondrial membrane] | several | - | TAZ1 [YPR140W] | -
r_2794_REVNo1: MLCL (1-16:0, 2-18:1, 4-18:1):PC (1-18:0, 2-18:1) acyltransferase, mitochondrial membrane (reversible) (No1) | 1-acylglycerophosphocholine (18:0) [mitochondrial membrane] + cardiolipin (1-16:0, 2-18:1, 3-18:1, 4-18:1) [mitochondrial membrane] + 8.2305e-06 prot_Q06510 [cytoplasm] → monolysocardiolipin (1-16:0, 2-18:1, 4-18:1) [mitochondrial membrane] + phosphatidylcholine (1-18:0, 2-18:1) [mitochondrial membrane] | several | - | TAZ1 [YPR140W] | -
r_2602No1: CL (1-16:0, 2-16:1, 3-16:0, 4-16:1) phospholipase (3-position), mitochondrial membrane (No1) | H2O [mitochondrial membrane] + cardiolipin (1-16:0, 2-16:1, 3-16:0, 4-16:1) [mitochondrial membrane] + 1.3041e-08 prot_P53264 [cytoplasm] → H+ [mitochondrial membrane] + palmitate [mitochondrial membrane] + monolysocardiolipin (1-16:0, 2-16:1, 4-16:1) [mitochondrial membrane] | several | - | CLD1 [YGR110W] | -
r_2554No1: CL synthase (1-16:1, 2-16:1, 3-16:0, 4-16:1), mitochondrial membrane (No1) | CDP-diacylglycerol (1-16:1, 2-16:1) [mitochondrial membrane] + phosphatidylglycerol (1-16:0, 2-16:1) [mitochondrial membrane] + 0.13537 prot_Q07560 [cytoplasm] → H+ [mitochondrial membrane] + CMP [mitochondrial membrane] + cardiolipin (1-16:1, 2-16:1, 3-16:0, 4-16:1) [mitochondrial membrane] | several | - | CRD1 [YDL142C] | -
r_2560No1: CL synthase (1-18:0, 2-16:1, 3-16:0, 4-16:1), mitochondrial membrane (No1) | CDP-diacylglycerol (1-18:0, 2-16:1) [mitochondrial membrane] + phosphatidylglycerol (1-16:0, 2-16:1) [mitochondrial membrane] + 0.13537 prot_Q07560 [cytoplasm] → H+ [mitochondrial membrane] + CMP [mitochondrial membrane] + cardiolipin (1-18:0, 2-16:1, 3-16:0, 4-16:1) [mitochondrial membrane] | several | - | CRD1 [YDL142C] | -
r_2590No1: CL (1-18:0, 2-16:1, 3-16:0, 4-16:1) phospholipase (1-position), mitochondrial membrane (No1) | H2O [mitochondrial membrane] + cardiolipin (1-18:0, 2-16:1, 3-16:0, 4-16:1) [mitochondrial membrane] + 1.3041e-08 prot_P53264 [cytoplasm] → H+ [mitochondrial membrane] + monolysocardiolipin (2-16:1, 3-16:0, 4-16:1) [mitochondrial membrane] + stearate [mitochondrial membrane] | several | - | CLD1 [YGR110W] | -
r_2608No1: CL (1-18:0, 2-16:1, 3-16:0, 4-16:1) phospholipase (3-position), mitochondrial membrane (No1) | H2O [mitochondrial membrane] + cardiolipin (1-18:0, 2-16:1, 3-16:0, 4-16:1) [mitochondrial membrane] + 1.3041e-08 prot_P53264 [cytoplasm] → H+ [mitochondrial membrane] + palmitate [mitochondrial membrane] + monolysocardiolipin (1-18:0, 2-16:1, 4-16:1) [mitochondrial membrane] | several | - | CLD1 [YGR110W] | -
r_2566No1: CL synthase (1-18:1, 2-16:1, 3-16:0, 4-16:1), mitochondrial membrane (No1) | CDP-diacylglycerol (1-18:1, 2-16:1) [mitochondrial membrane] + phosphatidylglycerol (1-16:0, 2-16:1) [mitochondrial membrane] + 0.13537 prot_Q07560 [cytoplasm] → H+ [mitochondrial membrane] + CMP [mitochondrial membrane] + cardiolipin (1-18:1, 2-16:1, 3-16:0, 4-16:1) [mitochondrial membrane] | several | - | CRD1 [YDL142C] | -
r_2572No1: CL synthase (1-16:0, 2-18:1, 3-16:0, 4-16:1), mitochondrial membrane (No1) | CDP-diacylglycerol (1-16:0, 2-18:1) [mitochondrial membrane] + phosphatidylglycerol (1-16:0, 2-16:1) [mitochondrial membrane] + 0.13537 prot_Q07560 [cytoplasm] → H+ [mitochondrial membrane] + CMP [mitochondrial membrane] + cardiolipin (1-16:0, 2-18:1, 3-16:0, 4-16:1) [mitochondrial membrane] | several | - | CRD1 [YDL142C] | -
r_2596No1: CL (1-16:0, 2-18:1, 3-16:0, 4-16:1) phospholipase (1-position), mitochondrial membrane (No1) | H2O [mitochondrial membrane] + cardiolipin (1-16:0, 2-18:1, 3-16:0, 4-16:1) [mitochondrial membrane] + 1.3041e-08 prot_P53264 [cytoplasm] → H+ [mitochondrial membrane] + palmitate [mitochondrial membrane] + monolysocardiolipin (2-18:1, 3-16:0, 4-16:1) [mitochondrial membrane] | several | - | CLD1 [YGR110W] | -
r_2614No1: CL (1-16:0, 2-18:1, 3-16:0, 4-16:1) phospholipase (3-position), mitochondrial membrane (No1) | H2O [mitochondrial membrane] + cardiolipin (1-16:0, 2-18:1, 3-16:0, 4-16:1) [mitochondrial membrane] + 1.3041e-08 prot_P53264 [cytoplasm] → H+ [mitochondrial membrane] + palmitate [mitochondrial membrane] + monolysocardiolipin (1-16:0, 2-18:1, 4-16:1) [mitochondrial membrane] | several | - | CLD1 [YGR110W] | -
r_2578No1: CL synthase (1-16:1, 2-18:1, 3-16:0, 4-16:1), mitochondrial membrane (No1) | CDP-diacylglycerol (1-16:1, 2-18:1) [mitochondrial membrane] + phosphatidylglycerol (1-16:0, 2-16:1) [mitochondrial membrane] + 0.13537 prot_Q07560 [cytoplasm] → H+ [mitochondrial membrane] + CMP [mitochondrial membrane] + cardiolipin (1-16:1, 2-18:1, 3-16:0, 4-16:1) [mitochondrial membrane] | several | - | CRD1 [YDL142C] | -
r_3098No1: PG phospholipase C (1-16:0, 2-16:1), mitochondrial membrane (No1) | H2O [mitochondrial membrane] + phosphatidylglycerol (1-16:0, 2-16:1) [mitochondrial membrane] + 6.3131e-08 prot_Q08959 [cytoplasm] → H+ [mitochondrial membrane] + glycerol 3-phosphate [mitochondrial membrane] + diglyceride (1-16:0, 2-16:1) [mitochondrial membrane] | several | - | PGC1 [YPL206C] | -
r_2537No1: phosphatidylglycerolphosphate synthase (1-16:1, 2-16:1), mitochondrial membrane (No1) | CDP-diacylglycerol (1-16:1, 2-16:1) [mitochondrial membrane] + glycerol 3-phosphate [mitochondrial membrane] + 3.7879e-06 prot_P25578 [cytoplasm] → H+ [mitochondrial membrane] + CMP [mitochondrial membrane] + 3-(3-sn-phosphatidyl)-sn-glycerol 1-phosphate (1-16:1, 2-16:1) [mitochondrial membrane] | several | - | PGS1 [YCL004W] | -
r_2543No1: PGP phosphatase (1-16:1, 2-16:1), mitochondrial membrane (No1) | 3-(3-sn-phosphatidyl)-sn-glycerol 1-phosphate (1-16:1, 2-16:1) [mitochondrial membrane] + H2O [mitochondrial membrane] + 1.1574e-05 prot_P38812 [cytoplasm] → phosphate [mitochondrial membrane] + phosphatidylglycerol (1-16:1, 2-16:1) [mitochondrial membrane] | several | - | GEP4 [YHR100C] | -
r_2549No1: CL synthase (1-16:0, 2-16:1, 3-16:1, 4-16:1), mitochondrial membrane (No1) | CDP-diacylglycerol (1-16:0, 2-16:1) [mitochondrial membrane] + phosphatidylglycerol (1-16:1, 2-16:1) [mitochondrial membrane] + 0.13537 prot_Q07560 [cytoplasm] → H+ [mitochondrial membrane] + CMP [mitochondrial membrane] + cardiolipin (1-16:0, 2-16:1, 3-16:1, 4-16:1) [mitochondrial membrane] | several | - | CRD1 [YDL142C] | -
r_2555No1: CL synthase (1-16:1, 2-16:1, 3-16:1, 4-16:1), mitochondrial membrane (No1) | CDP-diacylglycerol (1-16:1, 2-16:1) [mitochondrial membrane] + phosphatidylglycerol (1-16:1, 2-16:1) [mitochondrial membrane] + 0.13537 prot_Q07560 [cytoplasm] → H+ [mitochondrial membrane] + CMP [mitochondrial membrane] + cardiolipin (1-16:1, 2-16:1, 3-16:1, 4-16:1) [mitochondrial membrane] | several | - | CRD1 [YDL142C] | -
r_2561No1: CL synthase (1-18:0, 2-16:1, 3-16:1, 4-16:1), mitochondrial membrane (No1) | CDP-diacylglycerol (1-18:0, 2-16:1) [mitochondrial membrane] + phosphatidylglycerol (1-16:1, 2-16:1) [mitochondrial membrane] + 0.13537 prot_Q07560 [cytoplasm] → H+ [mitochondrial membrane] + CMP [mitochondrial membrane] + cardiolipin (1-18:0, 2-16:1, 3-16:1, 4-16:1) [mitochondrial membrane] | several | - | CRD1 [YDL142C] | -
r_2567No1: CL synthase (1-18:1, 2-16:1, 3-16:1, 4-16:1), mitochondrial membrane (No1) | CDP-diacylglycerol (1-18:1, 2-16:1) [mitochondrial membrane] + phosphatidylglycerol (1-16:1, 2-16:1) [mitochondrial membrane] + 0.13537 prot_Q07560 [cytoplasm] → H+ [mitochondrial membrane] + CMP [mitochondrial membrane] + cardiolipin (1-18:1, 2-16:1, 3-16:1, 4-16:1) [mitochondrial membrane] | several | - | CRD1 [YDL142C] | -
r_2573No1: CL synthase (1-16:0, 2-18:1, 3-16:1, 4-16:1), mitochondrial membrane (No1) | CDP-diacylglycerol (1-16:0, 2-18:1) [mitochondrial membrane] + phosphatidylglycerol (1-16:1, 2-16:1) [mitochondrial membrane] + 0.13537 prot_Q07560 [cytoplasm] → H+ [mitochondrial membrane] + CMP [mitochondrial membrane] + cardiolipin (1-16:0, 2-18:1, 3-16:1, 4-16:1) [mitochondrial membrane] | several | - | CRD1 [YDL142C] | -
r_2579No1: CL synthase (1-16:1, 2-18:1, 3-16:1, 4-16:1), mitochondrial membrane (No1) | CDP-diacylglycerol (1-16:1, 2-18:1) [mitochondrial membrane] + phosphatidylglycerol (1-16:1, 2-16:1) [mitochondrial membrane] + 0.13537 prot_Q07560 [cytoplasm] → H+ [mitochondrial membrane] + CMP [mitochondrial membrane] + cardiolipin (1-16:1, 2-18:1, 3-16:1, 4-16:1) [mitochondrial membrane] | several | - | CRD1 [YDL142C] | -
r_3099No1: PG phospholipase C (1-16:1, 2-16:1), mitochondrial membrane (No1) | H2O [mitochondrial membrane] + phosphatidylglycerol (1-16:1, 2-16:1) [mitochondrial membrane] + 6.3131e-08 prot_Q08959 [cytoplasm] → H+ [mitochondrial membrane] + glycerol 3-phosphate [mitochondrial membrane] + diglyceride (1-16:1, 2-16:1) [mitochondrial membrane] | several | - | PGC1 [YPL206C] | -
r_2538No1: phosphatidylglycerolphosphate synthase (1-18:0, 2-16:1), mitochondrial membrane (No1) | CDP-diacylglycerol (1-18:0, 2-16:1) [mitochondrial membrane] + glycerol 3-phosphate [mitochondrial membrane] + 3.7879e-06 prot_P25578 [cytoplasm] → H+ [mitochondrial membrane] + CMP [mitochondrial membrane] + 3-(3-sn-phosphatidyl)-sn-glycerol 1-phosphate (1-18:0, 2-16:1) [mitochondrial membrane] | several | - | PGS1 [YCL004W] | -
r_2544No1: PGP phosphatase (1-18:0, 2-16:1), mitochondrial membrane (No1) | 3-(3-sn-phosphatidyl)-sn-glycerol 1-phosphate (1-18:0, 2-16:1) [mitochondrial membrane] + H2O [mitochondrial membrane] + 1.1574e-05 prot_P38812 [cytoplasm] → phosphate [mitochondrial membrane] + phosphatidylglycerol (1-18:0, 2-16:1) [mitochondrial membrane] | several | - | GEP4 [YHR100C] | -
r_2550No1: CL synthase (1-16:0, 2-16:1, 3-18:0, 4-16:1), mitochondrial membrane (No1) | CDP-diacylglycerol (1-16:0, 2-16:1) [mitochondrial membrane] + phosphatidylglycerol (1-18:0, 2-16:1) [mitochondrial membrane] + 0.13537 prot_Q07560 [cytoplasm] → H+ [mitochondrial membrane] + CMP [mitochondrial membrane] + cardiolipin (1-16:0, 2-16:1, 3-18:0, 4-16:1) [mitochondrial membrane] | several | - | CRD1 [YDL142C] | -
r_2586No1: CL (1-16:0, 2-16:1, 3-18:0, 4-16:1) phospholipase (1-position), mitochondrial membrane (No1) | H2O [mitochondrial membrane] + cardiolipin (1-16:0, 2-16:1, 3-18:0, 4-16:1) [mitochondrial membrane] + 1.3041e-08 prot_P53264 [cytoplasm] → H+ [mitochondrial membrane] + palmitate [mitochondrial membrane] + monolysocardiolipin (2-16:1, 3-18:0, 4-16:1) [mitochondrial membrane] | several | - | CLD1 [YGR110W] | -
r_2603No1: CL (1-16:0, 2-16:1, 3-18:0, 4-16:1) phospholipase (3-position), mitochondrial membrane (No1) | H2O [mitochondrial membrane] + cardiolipin (1-16:0, 2-16:1, 3-18:0, 4-16:1) [mitochondrial membrane] + 1.3041e-08 prot_P53264 [cytoplasm] → H+ [mitochondrial membrane] + stearate [mitochondrial membrane] + monolysocardiolipin (1-16:0, 2-16:1, 4-16:1) [mitochondrial membrane] | several | - | CLD1 [YGR110W] | -
r_2556No1: CL synthase (1-16:1, 2-16:1, 3-18:0, 4-16:1), mitochondrial membrane (No1) | CDP-diacylglycerol (1-16:1, 2-16:1) [mitochondrial membrane] + phosphatidylglycerol (1-18:0, 2-16:1) [mitochondrial membrane] + 0.13537 prot_Q07560 [cytoplasm] → H+ [mitochondrial membrane] + CMP [mitochondrial membrane] + cardiolipin (1-16:1, 2-16:1, 3-18:0, 4-16:1) [mitochondrial membrane] | several | - | CRD1 [YDL142C] | -
r_2562No1: CL synthase (1-18:0, 2-16:1, 3-18:0, 4-16:1), mitochondrial membrane (No1) | CDP-diacylglycerol (1-18:0, 2-16:1) [mitochondrial membrane] + phosphatidylglycerol (1-18:0, 2-16:1) [mitochondrial membrane] + 0.13537 prot_Q07560 [cytoplasm] → H+ [mitochondrial membrane] + CMP [mitochondrial membrane] + cardiolipin (1-18:0, 2-16:1, 3-18:0, 4-16:1) [mitochondrial membrane] | several | - | CRD1 [YDL142C] | -
r_2592No1: CL (1-18:0, 2-16:1, 3-18:0, 4-16:1) phospholipase (1-position), mitochondrial membrane (No1) | H2O [mitochondrial membrane] + cardiolipin (1-18:0, 2-16:1, 3-18:0, 4-16:1) [mitochondrial membrane] + 1.3041e-08 prot_P53264 [cytoplasm] → H+ [mitochondrial membrane] + monolysocardiolipin (2-16:1, 3-18:0, 4-16:1) [mitochondrial membrane] + stearate [mitochondrial membrane] | several | - | CLD1 [YGR110W] | -
r_2609No1: CL (1-18:0, 2-16:1, 3-18:0, 4-16:1) phospholipase (3-position), mitochondrial membrane (No1) | H2O [mitochondrial membrane] + cardiolipin (1-18:0, 2-16:1, 3-18:0, 4-16:1) [mitochondrial membrane] + 1.3041e-08 prot_P53264 [cytoplasm] → H+ [mitochondrial membrane] + stearate [mitochondrial membrane] + monolysocardiolipin (1-18:0, 2-16:1, 4-16:1) [mitochondrial membrane] | several | - | CLD1 [YGR110W] | -
r_2568No1: CL synthase (1-18:1, 2-16:1, 3-18:0, 4-16:1), mitochondrial membrane (No1) | CDP-diacylglycerol (1-18:1, 2-16:1) [mitochondrial membrane] + phosphatidylglycerol (1-18:0, 2-16:1) [mitochondrial membrane] + 0.13537 prot_Q07560 [cytoplasm] → H+ [mitochondrial membrane] + CMP [mitochondrial membrane] + cardiolipin (1-18:1, 2-16:1, 3-18:0, 4-16:1) [mitochondrial membrane] | several | - | CRD1 [YDL142C] | -
r_2574No1: CL synthase (1-16:0, 2-18:1, 3-18:0, 4-16:1), mitochondrial membrane (No1) | CDP-diacylglycerol (1-16:0, 2-18:1) [mitochondrial membrane] + phosphatidylglycerol (1-18:0, 2-16:1) [mitochondrial membrane] + 0.13537 prot_Q07560 [cytoplasm] → H+ [mitochondrial membrane] + CMP [mitochondrial membrane] + cardiolipin (1-16:0, 2-18:1, 3-18:0, 4-16:1) [mitochondrial membrane] | several | - | CRD1 [YDL142C] | -
r_2598No1: CL (1-16:0, 2-18:1, 3-18:0, 4-16:1) phospholipase (1-position), mitochondrial membrane (No1) | H2O [mitochondrial membrane] + cardiolipin (1-16:0, 2-18:1, 3-18:0, 4-16:1) [mitochondrial membrane] + 1.3041e-08 prot_P53264 [cytoplasm] → H+ [mitochondrial membrane] + palmitate [mitochondrial membrane] + monolysocardiolipin (2-18:1, 3-18:0, 4-16:1) [mitochondrial membrane] | several | - | CLD1 [YGR110W] | -
r_2615No1: CL (1-16:0, 2-18:1, 3-18:0, 4-16:1) phospholipase (3-position), mitochondrial membrane (No1) | H2O [mitochondrial membrane] + cardiolipin (1-16:0, 2-18:1, 3-18:0, 4-16:1) [mitochondrial membrane] + 1.3041e-08 prot_P53264 [cytoplasm] → H+ [mitochondrial membrane] + stearate [mitochondrial membrane] + monolysocardiolipin (1-16:0, 2-18:1, 4-16:1) [mitochondrial membrane] | several | - | CLD1 [YGR110W] | -
r_2580No1: CL synthase (1-16:1, 2-18:1, 3-18:0, 4-16:1), mitochondrial membrane (No1) | CDP-diacylglycerol (1-16:1, 2-18:1) [mitochondrial membrane] + phosphatidylglycerol (1-18:0, 2-16:1) [mitochondrial membrane] + 0.13537 prot_Q07560 [cytoplasm] → H+ [mitochondrial membrane] + CMP [mitochondrial membrane] + cardiolipin (1-16:1, 2-18:1, 3-18:0, 4-16:1) [mitochondrial membrane] | several | - | CRD1 [YDL142C] | -
r_3100No1: PG phospholipase C (1-18:0, 2-16:1), mitochondrial membrane (No1) | H2O [mitochondrial membrane] + phosphatidylglycerol (1-18:0, 2-16:1) [mitochondrial membrane] + 6.3131e-08 prot_Q08959 [cytoplasm] → H+ [mitochondrial membrane] + glycerol 3-phosphate [mitochondrial membrane] + diglyceride (1-18:0, 2-16:1) [mitochondrial membrane] | several | - | PGC1 [YPL206C] | -
r_2539No1: phosphatidylglycerolphosphate synthase (1-18:1, 2-16:1), mitochondrial membrane (No1) | CDP-diacylglycerol (1-18:1, 2-16:1) [mitochondrial membrane] + glycerol 3-phosphate [mitochondrial membrane] + 3.7879e-06 prot_P25578 [cytoplasm] → H+ [mitochondrial membrane] + CMP [mitochondrial membrane] + 3-(3-sn-phosphatidyl)-sn-glycerol 1-phosphate (1-18:1, 2-16:1) [mitochondrial membrane] | several | - | PGS1 [YCL004W] | -
r_2545No1: PGP phosphatase (1-18:1, 2-16:1), mitochondrial membrane (No1) | 3-(3-sn-phosphatidyl)-sn-glycerol 1-phosphate (1-18:1, 2-16:1) [mitochondrial membrane] + H2O [mitochondrial membrane] + 1.1574e-05 prot_P38812 [cytoplasm] → phosphate [mitochondrial membrane] + phosphatidylglycerol (1-18:1, 2-16:1) [mitochondrial membrane] | several | - | GEP4 [YHR100C] | -
r_2551No1: CL synthase (1-16:0, 2-16:1, 3-18:1, 4-16:1), mitochondrial membrane (No1) | CDP-diacylglycerol (1-16:0, 2-16:1) [mitochondrial membrane] + phosphatidylglycerol (1-18:1, 2-16:1) [mitochondrial membrane] + 0.13537 prot_Q07560 [cytoplasm] → H+ [mitochondrial membrane] + CMP [mitochondrial membrane] + cardiolipin (1-16:0, 2-16:1, 3-18:1, 4-16:1) [mitochondrial membrane] | several | - | CRD1 [YDL142C] | -
r_2557No1: CL synthase (1-16:1, 2-16:1, 3-18:1, 4-16:1), mitochondrial membrane (No1) | CDP-diacylglycerol (1-16:1, 2-16:1) [mitochondrial membrane] + phosphatidylglycerol (1-18:1, 2-16:1) [mitochondrial membrane] + 0.13537 prot_Q07560 [cytoplasm] → H+ [mitochondrial membrane] + CMP [mitochondrial membrane] + cardiolipin (1-16:1, 2-16:1, 3-18:1, 4-16:1) [mitochondrial membrane] | several | - | CRD1 [YDL142C] | -
r_2563No1: CL synthase (1-18:0, 2-16:1, 3-18:1, 4-16:1), mitochondrial membrane (No1) | CDP-diacylglycerol (1-18:0, 2-16:1) [mitochondrial membrane] + phosphatidylglycerol (1-18:1, 2-16:1) [mitochondrial membrane] + 0.13537 prot_Q07560 [cytoplasm] → H+ [mitochondrial membrane] + CMP [mitochondrial membrane] + cardiolipin (1-18:0, 2-16:1, 3-18:1, 4-16:1) [mitochondrial membrane] | several | - | CRD1 [YDL142C] | -
r_2569No1: CL synthase (1-18:1, 2-16:1, 3-18:1, 4-16:1), mitochondrial membrane (No1) | CDP-diacylglycerol (1-18:1, 2-16:1) [mitochondrial membrane] + phosphatidylglycerol (1-18:1, 2-16:1) [mitochondrial membrane] + 0.13537 prot_Q07560 [cytoplasm] → H+ [mitochondrial membrane] + CMP [mitochondrial membrane] + cardiolipin (1-18:1, 2-16:1, 3-18:1, 4-16:1) [mitochondrial membrane] | several | - | CRD1 [YDL142C] | -
r_2575No1: CL synthase (1-16:0, 2-18:1, 3-18:1, 4-16:1), mitochondrial membrane (No1) | CDP-diacylglycerol (1-16:0, 2-18:1) [mitochondrial membrane] + phosphatidylglycerol (1-18:1, 2-16:1) [mitochondrial membrane] + 0.13537 prot_Q07560 [cytoplasm] → H+ [mitochondrial membrane] + CMP [mitochondrial membrane] + cardiolipin (1-16:0, 2-18:1, 3-18:1, 4-16:1) [mitochondrial membrane] | several | - | CRD1 [YDL142C] | -
r_2581No1: CL synthase (1-16:1, 2-18:1, 3-18:1, 4-16:1), mitochondrial membrane (No1) | CDP-diacylglycerol (1-16:1, 2-18:1) [mitochondrial membrane] + phosphatidylglycerol (1-18:1, 2-16:1) [mitochondrial membrane] + 0.13537 prot_Q07560 [cytoplasm] → H+ [mitochondrial membrane] + CMP [mitochondrial membrane] + cardiolipin (1-16:1, 2-18:1, 3-18:1, 4-16:1) [mitochondrial membrane] | several | - | CRD1 [YDL142C] | -
r_3101No1: PG phospholipase C (1-18:1, 2-16:1), mitochondrial membrane (No1) | H2O [mitochondrial membrane] + phosphatidylglycerol (1-18:1, 2-16:1) [mitochondrial membrane] + 6.3131e-08 prot_Q08959 [cytoplasm] → H+ [mitochondrial membrane] + glycerol 3-phosphate [mitochondrial membrane] + diglyceride (1-18:1, 2-16:1) [mitochondrial membrane] | several | - | PGC1 [YPL206C] | -
r_2540No1: phosphatidylglycerolphosphate synthase (1-16:0, 2-18:1), mitochondrial membrane (No1) | CDP-diacylglycerol (1-16:0, 2-18:1) [mitochondrial membrane] + glycerol 3-phosphate [mitochondrial membrane] + 3.7879e-06 prot_P25578 [cytoplasm] → H+ [mitochondrial membrane] + CMP [mitochondrial membrane] + 3-(3-sn-phosphatidyl)-sn-glycerol 1-phosphate (1-16:0, 2-18:1) [mitochondrial membrane] | several | - | PGS1 [YCL004W] | -
r_2546No1: PGP phosphatase (1-16:0, 2-18:1), mitochondrial membrane (No1) | 3-(3-sn-phosphatidyl)-sn-glycerol 1-phosphate (1-16:0, 2-18:1) [mitochondrial membrane] + H2O [mitochondrial membrane] + 1.1574e-05 prot_P38812 [cytoplasm] → phosphate [mitochondrial membrane] + phosphatidylglycerol (1-16:0, 2-18:1) [mitochondrial membrane] | several | - | GEP4 [YHR100C] | -
r_2552No1: CL synthase (1-16:0, 2-16:1, 3-16:0, 4-18:1), mitochondrial membrane (No1) | CDP-diacylglycerol (1-16:0, 2-16:1) [mitochondrial membrane] + phosphatidylglycerol (1-16:0, 2-18:1) [mitochondrial membrane] + 0.13537 prot_Q07560 [cytoplasm] → H+ [mitochondrial membrane] + CMP [mitochondrial membrane] + cardiolipin (1-16:0, 2-16:1, 3-16:0, 4-18:1) [mitochondrial membrane] | several | - | CRD1 [YDL142C] | -
r_2588No1: CL (1-16:0, 2-16:1, 3-16:0, 4-18:1) phospholipase (1-position), mitochondrial membrane (No1) | H2O [mitochondrial membrane] + cardiolipin (1-16:0, 2-16:1, 3-16:0, 4-18:1) [mitochondrial membrane] + 1.3041e-08 prot_P53264 [cytoplasm] → H+ [mitochondrial membrane] + palmitate [mitochondrial membrane] + monolysocardiolipin (2-16:1, 3-16:0, 4-18:1) [mitochondrial membrane] | several | - | CLD1 [YGR110W] | -
r_2604No1: CL (1-16:0, 2-16:1, 3-16:0, 4-18:1) phospholipase (3-position), mitochondrial membrane (No1) | H2O [mitochondrial membrane] + cardiolipin (1-16:0, 2-16:1, 3-16:0, 4-18:1) [mitochondrial membrane] + 1.3041e-08 prot_P53264 [cytoplasm] → H+ [mitochondrial membrane] + palmitate [mitochondrial membrane] + monolysocardiolipin (1-16:0, 2-16:1, 4-18:1) [mitochondrial membrane] | several | - | CLD1 [YGR110W] | -
r_2558No1: CL synthase (1-16:1, 2-16:1, 3-16:0, 4-18:1), mitochondrial membrane (No1) | CDP-diacylglycerol (1-16:1, 2-16:1) [mitochondrial membrane] + phosphatidylglycerol (1-16:0, 2-18:1) [mitochondrial membrane] + 0.13537 prot_Q07560 [cytoplasm] → H+ [mitochondrial membrane] + CMP [mitochondrial membrane] + cardiolipin (1-16:1, 2-16:1, 3-16:0, 4-18:1) [mitochondrial membrane] | several | - | CRD1 [YDL142C] | -
r_2564No1: CL synthase (1-18:0, 2-16:1, 3-16:0, 4-18:1), mitochondrial membrane (No1) | CDP-diacylglycerol (1-18:0, 2-16:1) [mitochondrial membrane] + phosphatidylglycerol (1-16:0, 2-18:1) [mitochondrial membrane] + 0.13537 prot_Q07560 [cytoplasm] → H+ [mitochondrial membrane] + CMP [mitochondrial membrane] + cardiolipin (1-18:0, 2-16:1, 3-16:0, 4-18:1) [mitochondrial membrane] | several | - | CRD1 [YDL142C] | -
r_2594No1: CL (1-18:0, 2-16:1, 3-16:0, 4-18:1) phospholipase (1-position), mitochondrial membrane (No1) | H2O [mitochondrial membrane] + cardiolipin (1-18:0, 2-16:1, 3-16:0, 4-18:1) [mitochondrial membrane] + 1.3041e-08 prot_P53264 [cytoplasm] → H+ [mitochondrial membrane] + monolysocardiolipin (2-16:1, 3-16:0, 4-18:1) [mitochondrial membrane] + stearate [mitochondrial membrane] | several | - | CLD1 [YGR110W] | -
r_2610No1: CL (1-18:0, 2-16:1, 3-16:0, 4-18:1) phospholipase (3-position), mitochondrial membrane (No1) | H2O [mitochondrial membrane] + cardiolipin (1-18:0, 2-16:1, 3-16:0, 4-18:1) [mitochondrial membrane] + 1.3041e-08 prot_P53264 [cytoplasm] → H+ [mitochondrial membrane] + palmitate [mitochondrial membrane] + monolysocardiolipin (1-18:0, 2-16:1, 4-18:1) [mitochondrial membrane] | several | - | CLD1 [YGR110W] | -
r_2570No1: CL synthase (1-18:1, 2-16:1, 3-16:0, 4-18:1), mitochondrial membrane (No1) | CDP-diacylglycerol (1-18:1, 2-16:1) [mitochondrial membrane] + phosphatidylglycerol (1-16:0, 2-18:1) [mitochondrial membrane] + 0.13537 prot_Q07560 [cytoplasm] → H+ [mitochondrial membrane] + CMP [mitochondrial membrane] + cardiolipin (1-18:1, 2-16:1, 3-16:0, 4-18:1) [mitochondrial membrane] | several | - | CRD1 [YDL142C] | -
r_2576No1: CL synthase (1-16:0, 2-18:1, 3-16:0, 4-18:1), mitochondrial membrane (No1) | CDP-diacylglycerol (1-16:0, 2-18:1) [mitochondrial membrane] + phosphatidylglycerol (1-16:0, 2-18:1) [mitochondrial membrane] + 0.13537 prot_Q07560 [cytoplasm] → H+ [mitochondrial membrane] + CMP [mitochondrial membrane] + cardiolipin (1-16:0, 2-18:1, 3-16:0, 4-18:1) [mitochondrial membrane] | several | - | CRD1 [YDL142C] | -
r_2600No1: CL (1-16:0, 2-18:1, 3-16:0, 4-18:1) phospholipase (1-position), mitochondrial membrane (No1) | H2O [mitochondrial membrane] + cardiolipin (1-16:0, 2-18:1, 3-16:0, 4-18:1) [mitochondrial membrane] + 1.3041e-08 prot_P53264 [cytoplasm] → H+ [mitochondrial membrane] + palmitate [mitochondrial membrane] + monolysocardiolipin (2-18:1, 3-16:0, 4-18:1) [mitochondrial membrane] | several | - | CLD1 [YGR110W] | -
r_2616No1: CL (1-16:0, 2-18:1, 3-16:0, 4-18:1) phospholipase (3-position), mitochondrial membrane (No1) | H2O [mitochondrial membrane] + cardiolipin (1-16:0, 2-18:1, 3-16:0, 4-18:1) [mitochondrial membrane] + 1.3041e-08 prot_P53264 [cytoplasm] → H+ [mitochondrial membrane] + palmitate [mitochondrial membrane] + monolysocardiolipin (1-16:0, 2-18:1, 4-18:1) [mitochondrial membrane] | several | - | CLD1 [YGR110W] | -
r_2582No1: CL synthase (1-16:1, 2-18:1, 3-16:0, 4-18:1), mitochondrial membrane (No1) | CDP-diacylglycerol (1-16:1, 2-18:1) [mitochondrial membrane] + phosphatidylglycerol (1-16:0, 2-18:1) [mitochondrial membrane] + 0.13537 prot_Q07560 [cytoplasm] → H+ [mitochondrial membrane] + CMP [mitochondrial membrane] + cardiolipin (1-16:1, 2-18:1, 3-16:0, 4-18:1) [mitochondrial membrane] | several | - | CRD1 [YDL142C] | -
r_3102No1: PG phospholipase C (1-16:0, 2-18:1), mitochondrial membrane (No1) | H2O [mitochondrial membrane] + phosphatidylglycerol (1-16:0, 2-18:1) [mitochondrial membrane] + 6.3131e-08 prot_Q08959 [cytoplasm] → H+ [mitochondrial membrane] + glycerol 3-phosphate [mitochondrial membrane] + diglyceride (1-16:0, 2-18:1) [mitochondrial membrane] | several | - | PGC1 [YPL206C] | -
r_2541No1: phosphatidylglycerolphosphate synthase (1-16:1, 2-18:1), mitochondrial membrane (No1) | CDP-diacylglycerol (1-16:1, 2-18:1) [mitochondrial membrane] + glycerol 3-phosphate [mitochondrial membrane] + 3.7879e-06 prot_P25578 [cytoplasm] → H+ [mitochondrial membrane] + CMP [mitochondrial membrane] + 3-(3-sn-phosphatidyl)-sn-glycerol 1-phosphate (1-16:1, 2-18:1) [mitochondrial membrane] | several | - | PGS1 [YCL004W] | -
r_2547No1: PGP phosphatase (1-16:1, 2-18:1), mitochondrial membrane (No1) | 3-(3-sn-phosphatidyl)-sn-glycerol 1-phosphate (1-16:1, 2-18:1) [mitochondrial membrane] + H2O [mitochondrial membrane] + 1.1574e-05 prot_P38812 [cytoplasm] → phosphate [mitochondrial membrane] + phosphatidylglycerol (1-16:1, 2-18:1) [mitochondrial membrane] | several | - | GEP4 [YHR100C] | -
r_2553No1: CL synthase (1-16:0, 2-16:1, 3-16:1, 4-18:1), mitochondrial membrane (No1) | CDP-diacylglycerol (1-16:0, 2-16:1) [mitochondrial membrane] + phosphatidylglycerol (1-16:1, 2-18:1) [mitochondrial membrane] + 0.13537 prot_Q07560 [cytoplasm] → H+ [mitochondrial membrane] + CMP [mitochondrial membrane] + cardiolipin (1-16:0, 2-16:1, 3-16:1, 4-18:1) [mitochondrial membrane] | several | - | CRD1 [YDL142C] | -
r_2559No1: CL synthase (1-16:1, 2-16:1, 3-16:1, 4-18:1), mitochondrial membrane (No1) | CDP-diacylglycerol (1-16:1, 2-16:1) [mitochondrial membrane] + phosphatidylglycerol (1-16:1, 2-18:1) [mitochondrial membrane] + 0.13537 prot_Q07560 [cytoplasm] → H+ [mitochondrial membrane] + CMP [mitochondrial membrane] + cardiolipin (1-16:1, 2-16:1, 3-16:1, 4-18:1) [mitochondrial membrane] | several | - | CRD1 [YDL142C] | -
r_2565No1: CL synthase (1-18:0, 2-16:1, 3-16:1, 4-18:1), mitochondrial membrane (No1) | CDP-diacylglycerol (1-18:0, 2-16:1) [mitochondrial membrane] + phosphatidylglycerol (1-16:1, 2-18:1) [mitochondrial membrane] + 0.13537 prot_Q07560 [cytoplasm] → H+ [mitochondrial membrane] + CMP [mitochondrial membrane] + cardiolipin (1-18:0, 2-16:1, 3-16:1, 4-18:1) [mitochondrial membrane] | several | - | CRD1 [YDL142C] | -
r_2571No1: CL synthase (1-18:1, 2-16:1, 3-16:1, 4-18:1), mitochondrial membrane (No1) | CDP-diacylglycerol (1-18:1, 2-16:1) [mitochondrial membrane] + phosphatidylglycerol (1-16:1, 2-18:1) [mitochondrial membrane] + 0.13537 prot_Q07560 [cytoplasm] → H+ [mitochondrial membrane] + CMP [mitochondrial membrane] + cardiolipin (1-18:1, 2-16:1, 3-16:1, 4-18:1) [mitochondrial membrane] | several | - | CRD1 [YDL142C] | -
r_2577No1: CL synthase (1-16:0, 2-18:1, 3-16:1, 4-18:1), mitochondrial membrane (No1) | CDP-diacylglycerol (1-16:0, 2-18:1) [mitochondrial membrane] + phosphatidylglycerol (1-16:1, 2-18:1) [mitochondrial membrane] + 0.13537 prot_Q07560 [cytoplasm] → H+ [mitochondrial membrane] + CMP [mitochondrial membrane] + cardiolipin (1-16:0, 2-18:1, 3-16:1, 4-18:1) [mitochondrial membrane] | several | - | CRD1 [YDL142C] | -
r_2583No1: CL synthase (1-16:1, 2-18:1, 3-16:1, 4-18:1), mitochondrial membrane (No1) | CDP-diacylglycerol (1-16:1, 2-18:1) [mitochondrial membrane] + phosphatidylglycerol (1-16:1, 2-18:1) [mitochondrial membrane] + 0.13537 prot_Q07560 [cytoplasm] → H+ [mitochondrial membrane] + CMP [mitochondrial membrane] + cardiolipin (1-16:1, 2-18:1, 3-16:1, 4-18:1) [mitochondrial membrane] | several | - | CRD1 [YDL142C] | -
r_3103No1: PG phospholipase C (1-16:1, 2-18:1), mitochondrial membrane (No1) | H2O [mitochondrial membrane] + phosphatidylglycerol (1-16:1, 2-18:1) [mitochondrial membrane] + 6.3131e-08 prot_Q08959 [cytoplasm] → H+ [mitochondrial membrane] + glycerol 3-phosphate [mitochondrial membrane] + diglyceride (1-16:1, 2-18:1) [mitochondrial membrane] | several | - | PGC1 [YPL206C] | -
r_2440_REVNo1: CDP-diacylglycerol synthase (1-16:0, 2-16:1), mitochondrial membrane (reversible) (No1) | diphosphate [mitochondrial membrane] + CDP-diacylglycerol (1-16:0, 2-16:1) [mitochondrial membrane] + 3.1141e-05 prot_P38221 [cytoplasm] → phosphatidate (1-16:0, 2-16:1) [mitochondrial membrane] + CTP [mitochondrial membrane] + H+ [mitochondrial membrane] | several | - | CDS1 [YBR029C] | -
r_2441No1: CDP-diacylglycerol synthase (1-16:1, 2-16:1), mitochondrial membrane (No1) | CTP [mitochondrial membrane] + H+ [mitochondrial membrane] + phosphatidate (1-16:1, 2-16:1) [mitochondrial membrane] + 3.1141e-05 prot_P38221 [cytoplasm] → diphosphate [mitochondrial membrane] + CDP-diacylglycerol (1-16:1, 2-16:1) [mitochondrial membrane] | several | - | CDS1 [YBR029C] | -
r_2441_REVNo1: CDP-diacylglycerol synthase (1-16:1, 2-16:1), mitochondrial membrane (reversible) (No1) | diphosphate [mitochondrial membrane] + CDP-diacylglycerol (1-16:1, 2-16:1) [mitochondrial membrane] + 3.1141e-05 prot_P38221 [cytoplasm] → CTP [mitochondrial membrane] + H+ [mitochondrial membrane] + phosphatidate (1-16:1, 2-16:1) [mitochondrial membrane] | several | - | CDS1 [YBR029C] | -
r_2442No1: CDP-diacylglycerol synthase (1-18:0, 2-16:1), mitochondrial membrane (No1) | CTP [mitochondrial membrane] + H+ [mitochondrial membrane] + phosphatidate (1-18:0, 2-16:1) [mitochondrial membrane] + 3.1141e-05 prot_P38221 [cytoplasm] → diphosphate [mitochondrial membrane] + CDP-diacylglycerol (1-18:0, 2-16:1) [mitochondrial membrane] | several | - | CDS1 [YBR029C] | -
r_2442_REVNo1: CDP-diacylglycerol synthase (1-18:0, 2-16:1), mitochondrial membrane (reversible) (No1) | diphosphate [mitochondrial membrane] + CDP-diacylglycerol (1-18:0, 2-16:1) [mitochondrial membrane] + 3.1141e-05 prot_P38221 [cytoplasm] → CTP [mitochondrial membrane] + H+ [mitochondrial membrane] + phosphatidate (1-18:0, 2-16:1) [mitochondrial membrane] | several | - | CDS1 [YBR029C] | -
r_2443No1: CDP-diacylglycerol synthase (1-18:1, 2-16:1), mitochondrial membrane (No1) | CTP [mitochondrial membrane] + H+ [mitochondrial membrane] + phosphatidate (1-18:1, 2-16:1) [mitochondrial membrane] + 3.1141e-05 prot_P38221 [cytoplasm] → diphosphate [mitochondrial membrane] + CDP-diacylglycerol (1-18:1, 2-16:1) [mitochondrial membrane] | several | - | CDS1 [YBR029C] | -
r_2443_REVNo1: CDP-diacylglycerol synthase (1-18:1, 2-16:1), mitochondrial membrane (reversible) (No1) | diphosphate [mitochondrial membrane] + CDP-diacylglycerol (1-18:1, 2-16:1) [mitochondrial membrane] + 3.1141e-05 prot_P38221 [cytoplasm] → CTP [mitochondrial membrane] + H+ [mitochondrial membrane] + phosphatidate (1-18:1, 2-16:1) [mitochondrial membrane] | several | - | CDS1 [YBR029C] | -
r_2444No1: CDP-diacylglycerol synthase (1-16:0, 2-18:1), mitochondrial membrane (No1) | CTP [mitochondrial membrane] + H+ [mitochondrial membrane] + phosphatidate (1-16:0, 2-18:1) [mitochondrial membrane] + 3.1141e-05 prot_P38221 [cytoplasm] → diphosphate [mitochondrial membrane] + CDP-diacylglycerol (1-16:0, 2-18:1) [mitochondrial membrane] | several | - | CDS1 [YBR029C] | -
r_2444_REVNo1: CDP-diacylglycerol synthase (1-16:0, 2-18:1), mitochondrial membrane (reversible) (No1) | diphosphate [mitochondrial membrane] + CDP-diacylglycerol (1-16:0, 2-18:1) [mitochondrial membrane] + 3.1141e-05 prot_P38221 [cytoplasm] → CTP [mitochondrial membrane] + H+ [mitochondrial membrane] + phosphatidate (1-16:0, 2-18:1) [mitochondrial membrane] | several | - | CDS1 [YBR029C] | -
r_2445No1: CDP-diacylglycerol synthase (1-16:1, 2-18:1), mitochondrial membrane (No1) | CTP [mitochondrial membrane] + H+ [mitochondrial membrane] + phosphatidate (1-16:1, 2-18:1) [mitochondrial membrane] + 3.1141e-05 prot_P38221 [cytoplasm] → diphosphate [mitochondrial membrane] + CDP-diacylglycerol (1-16:1, 2-18:1) [mitochondrial membrane] | several | - | CDS1 [YBR029C] | -
r_2445_REVNo1: CDP-diacylglycerol synthase (1-16:1, 2-18:1), mitochondrial membrane (reversible) (No1) | diphosphate [mitochondrial membrane] + CDP-diacylglycerol (1-16:1, 2-18:1) [mitochondrial membrane] + 3.1141e-05 prot_P38221 [cytoplasm] → CTP [mitochondrial membrane] + H+ [mitochondrial membrane] + phosphatidate (1-16:1, 2-18:1) [mitochondrial membrane] | several | - | CDS1 [YBR029C] | -